Pathway: Lysine biosynthesis - Levilactobacillus koreensis
KEGG pathway lko00300
Organism: Levilactobacillus koreensis (Prokaryotes > Bacteria > Bacilli > Levilactobacillus)
The steps and any description are KEGG's general ones. This genome's genes are matched to them by orthology.
Class: Metabolism > Amino acid metabolism

Lysine biosynthesis, acetyl-DAP pathway, aspartate => lysine (module M00525, partly present)
1. L-Aspartate => 4-Phospho-L-aspartate. ATP + L-Aspartate <=> ADP + 4-Phospho-L-aspartate (R00480, EC 2.7.2.4). Catalysed by aspartate kinase: ABN16_00285.
2. 4-Phospho-L-aspartate => L-Aspartate 4-semialdehyde. L-Aspartate 4-semialdehyde + Orthophosphate + NADP+ <=> 4-Phospho-L-aspartate + NADPH + H+ (R02291, EC 1.2.1.11). Catalysed by aspartate-semialdehyde dehydrogenase: ABN16_00250.
3. L-Aspartate 4-semialdehyde => (2S,4S)-4-Hydroxy-2,3,4,5-tetrahydrodipicolinate. L-Aspartate 4-semialdehyde + Pyruvate <=> (2S,4S)-4-Hydroxy-2,3,4,5-tetrahydrodipicolinate + H2O (R10147, EC 4.3.3.7). Catalysed by 4-hydroxy-tetrahydrodipicolinate synthase: ABN16_00265, ABN16_04080.
4. (2S,4S)-4-Hydroxy-2,3,4,5-tetrahydrodipicolinate => 2,3,4,5-Tetrahydrodipicolinate. 2,3,4,5-Tetrahydrodipicolinate + NAD+ + H2O <=> (2S,4S)-4-Hydroxy-2,3,4,5-tetrahydrodipicolinate + NADH + H+ (R04198, EC 1.17.1.8). Catalysed by 4-hydroxy-tetrahydrodipicolinate reductase: ABN16_00260. Alternatively: 2,3,4,5-Tetrahydrodipicolinate + NADP+ + H2O <=> (2S,4S)-4-Hydroxy-2,3,4,5-tetrahydrodipicolinate + NADPH + H+ (R04199, EC 1.17.1.8). Catalysed by 4-hydroxy-tetrahydrodipicolinate reductase: ABN16_00260.
5. 2,3,4,5-Tetrahydrodipicolinate => N-Acetyl-L-2-amino-6-oxopimelate. Reaction R04364. No gene is listed for this step.
6. N-Acetyl-L-2-amino-6-oxopimelate => N6-Acetyl-LL-2,6-diaminoheptanedioate. N6-Acetyl-LL-2,6-diaminoheptanedioate + 2-Oxoglutarate <=> N-Acetyl-L-2-amino-6-oxopimelate + L-Glutamate (R04467, EC 2.6.1.-). Catalysed by aminotransferase: ABN16_00255.
7. N6-Acetyl-LL-2,6-diaminoheptanedioate <=> LL-2,6-Diaminoheptanedioate. N6-Acetyl-LL-2,6-diaminoheptanedioate + H2O <=> Acetate + LL-2,6-Diaminoheptanedioate (R02733, EC 3.5.1.47). Catalysed by N-acetyldiaminopimelate deacetylase: ABN16_00270.
8. LL-2,6-Diaminoheptanedioate <=> meso-2,6-Diaminoheptanedioate (R02735, EC 5.1.1.7). Catalysed by diaminopimelate epimerase: ABN16_00290.
9. meso-2,6-Diaminoheptanedioate => L-Lysine. meso-2,6-Diaminoheptanedioate <=> L-Lysine + CO2 (R00451, EC 4.1.1.20). Catalysed by diaminopimelate decarboxylase: ABN16_00280.

Lysine biosynthesis, succinyl-DAP pathway, aspartate => lysine (module M00016, partly present)
1. L-Aspartate => 4-Phospho-L-aspartate. Reaction R00480 (ABN16_00285), as in step 1 of module M00525.
2. 4-Phospho-L-aspartate => L-Aspartate 4-semialdehyde. Reaction R02291 (ABN16_00250), as in step 2 of module M00525.
3. L-Aspartate 4-semialdehyde => (2S,4S)-4-Hydroxy-2,3,4,5-tetrahydrodipicolinate. Reaction R10147 (ABN16_00265, ABN16_04080), as in step 3 of module M00525.
4. (2S,4S)-4-Hydroxy-2,3,4,5-tetrahydrodipicolinate => 2,3,4,5-Tetrahydrodipicolinate. Reaction R04198 (ABN16_00260), as in step 4 of module M00525. Alternatively: Reaction R04199 (ABN16_00260), as in step 4 of module M00525.
5. 2,3,4,5-Tetrahydrodipicolinate => N-Succinyl-2-L-amino-6-oxoheptanedioate. Succinyl-CoA + 2,3,4,5-Tetrahydrodipicolinate + H2O <=> CoA + N-Succinyl-2-L-amino-6-oxoheptanedioate (R04365, EC 2.3.1.117). Catalysed by 2,3,4,5-tetrahydropyridine-2,6-dicarboxylate N-succinyltransferase: ABN16_00275.
6. N-Succinyl-2-L-amino-6-oxoheptanedioate <=> N-Succinyl-LL-2,6-diaminoheptanedioate. Reaction R04475. No gene is listed for this step.
7. N-Succinyl-LL-2,6-diaminoheptanedioate => LL-2,6-Diaminoheptanedioate. N-Succinyl-LL-2,6-diaminoheptanedioate + H2O <=> Succinate + LL-2,6-Diaminoheptanedioate (R02734, EC 3.5.1.18). Catalysed by succinyl-diaminopimelate desuccinylase: ABN16_03930, ABN16_13030, ABN16_05900, ABN16_06865.
8. LL-2,6-Diaminoheptanedioate <=> meso-2,6-Diaminoheptanedioate. Reaction R02735 (ABN16_00290), as in step 8 of module M00525.
9. meso-2,6-Diaminoheptanedioate => L-Lysine. Reaction R00451 (ABN16_00280), as in step 9 of module M00525.

Further reactions
2-Oxoadipate <=> L-2-Aminoadipate. L-2-Aminoadipate + 2-Oxoglutarate <=> 2-Oxoadipate + L-Glutamate (R01939, EC 2.6.1.39). Catalysed by 2-aminoadipate transaminase: ABN16_03695.
meso-2,6-Diaminoheptanedioate => UDP-N-acetylmuramoyl-L-alanyl-gamma-D-glutamyl-meso-2,6-diaminopimelate. ATP + UDP-N-acetylmuramoyl-L-alanyl-D-glutamate + meso-2,6-Diaminoheptanedioate <=> ADP + Orthophosphate + UDP-N-acetylmuramoyl-L-alanyl-gamma-D-glutamyl-meso-2,6-diaminopimelate (R02788, EC 6.3.2.13). Catalysed by UDP-N-acetylmuramoyl-L-alanyl-D-glutamate--2,6-diaminopimelate ligase: ABN16_05965.
UDP-N-acetylmuramoyl-L-alanyl-gamma-D-glutamyl-meso-2,6-diaminopimelate => UDP-N-acetylmuramoyl-L-alanyl-D-glutamyl-6-carboxy-L-lysyl-D-alanyl-D-alanine. ATP + UDP-N-acetylmuramoyl-L-alanyl-gamma-D-glutamyl-meso-2,6-diaminopimelate + D-Alanyl-D-alanine <=> ADP + Orthophosphate + UDP-N-acetylmuramoyl-L-alanyl-D-glutamyl-6-carboxy-L-lysyl-D-alanyl-D-alanine (R04617, EC 6.3.2.10). Catalysed by UDP-N-acetylmuramoyl-tripeptide--D-alanyl-D-alanine ligase: ABN16_02250.
